# Pentose and glucuronate interconversions - Deinococcus sonorensis
KEGG pathway dsc00040
Organism: Deinococcus sonorensis (Prokaryotes > Bacteria > Deinococcota > Deinococcus)
Genes are placed on KEGG's reference pathway by orthology. The organism may not use every step.
Only part of this genome's gene assignments is listed here.
Class: Metabolism > Carbohydrate metabolism

[Reactions]
- D-Xylulose <=> D-Xylulose 5-phosphate. ATP + D-Xylulose <=> ADP + D-Xylulose 5-phosphate (R01639, EC 2.7.1.17). Catalysed by xylulokinase: xylB (ABOD76_20885).
- L-Xylulose <=> L-Xylulose 1-phosphate. ATP + L-Xylulose <=> ADP + L-Xylulose 1-phosphate (R01902, EC 2.7.1.5). Catalysed by rhamnulokinase: ABOD76_20970.
- L-Xylulose <=> L-Lyxose (R01906, EC 5.3.1.-). Catalysed by L-rhamnose isomerase / sugar isomerase: rhaI (ABOD76_20960).
- D-Ribulose 5-phosphate <=> D-Xylulose 5-phosphate (R01529, EC 5.1.3.1). Catalysed by ribulose-phosphate 3-epimerase: rpe (ABOD76_18730).
- L-Arabinose <=> L-Ribulose (R01761, EC 5.3.1.4). Catalysed by L-arabinose isomerase: araA (ABOD76_20795).
